MapMan bin: Lipid metabolism > fatty acid biosynthesis > fatty acid desaturation > delta-7/delta-9 fatty acid desaturase (FAD5/ADS)
Species: Fragaria vesca
Database: MapMan bin assignment (PLAZA 5.0)
Identifier: 5.1.7.5
Parent bin: Lipid metabolism > fatty acid biosynthesis > fatty acid desaturation

Genes assigned to this bin (13):
- FvH4_6g42131
- FvH4_1g04480
- FvH4_6g42312
- FvH4_3g28040
- FvH4_6g43640
- FvH4_6g42171
- FvH4_3g28050
- FvH4_6g40770
- FvH4_3g00350
- FvH4_6g42311
- FvH4_5g34260
- FvH4_6g42140
- FvH4_6g29730
